Organism: Mus musculus (translated from human by orthology)
Evidence: text mining, prediction, high-throughput screens or automatic expansion of pathway diagrams; not curated as such by hand

Text-mined or predicted regulation:
1. Irf1 (Interferon regulatory factor 1) induces transcription of [this gene product] [ExTRI, GEREDB; PMID 11180100, 11948692, 15467738, 16135520, 17725714, 7637809, 9931097]
2. Tp63 (Tumor protein 63) induces transcription of [this gene product] [ExTRI; PMID 16103071, 23703390]
3. Tp73 (Tumor protein p73) induces transcription of [this gene product] [ExTRI, GEREDB; PMID 16135520, 17725714]
4. Bcl6 (B-cell lymphoma 6 protein homolog) induces transcription of [this gene product] [ExTRI; PMID 20630860]
5. Egr1 (Early growth response protein 1) represses transcription of [this gene product] [ExTRI, GEREDB, PAZAR, DoRothEA confidence D; PMID 20635349]
6. Foxo3 (Forkhead box protein O3) induces transcription of [this gene product] [GEREDB; PMID 20211690]
7. Irf2 (Interferon regulatory factor 2) induces transcription of [this gene product] [ExTRI; PMID 17339457]
8. Jun (Transcription factor Jun) induces transcription of [this gene product] [ExTRI; PMID 7862133]
9. Mafa (Transcription factor MafA) induces transcription of [this gene product] [ExTRI; PMID 8584024]
10. Myc (Myc proto-oncogene protein) induces transcription of [this gene product] [ExTRI; PMID 24350981]
11. Nfe2l2 (Nuclear factor erythroid 2-related factor 2) induces transcription of [this gene product] [ExTRI; PMID 15790560]
12. Nfya (Nuclear transcription factor Y subunit alpha) induces transcription of [this gene product] [ExTRI; PMID 20630860]
13. Nr0b2 (Nuclear receptor subfamily 0 group B member 2) induces transcription of [this gene product] [ExTRI; PMID 10022928]
14. Ssrp1 (FACT complex subunit SSRP1) induces transcription of [this gene product] [ExTRI; PMID 17725714]
15. Transcription factors without a cited paper, each regulates transcription of [this gene product]: Cebpa, Hnf4a, Stat1 [PAZAR, DoRothEA confidence D]; Ep300 [ENCODE-distal]; Spi1 [ARACNe-GTEx, PAZAR, DoRothEA confidence D]

Target: Casp1
Identifier: P29452
Protein name: Caspase-1